MapMan bin: Protein modification > phosphorylation > TKL protein kinase superfamily > receptor-like protein kinase (RLCK-XI)
Species: Allium sativum
Database: MapMan bin assignment (PLAZA 5.0)
Identifier: 18.4.1.41
Parent bin: Protein modification > phosphorylation > TKL protein kinase superfamily

Genes assigned to this bin (2):
- Asa6G00682
- Asa6G00685
